Phytohormone action > auxin > biosynthesis > indole-3-pyruvic acid (IPyA) pathway > tryptophan aminotransferase
Triticum aestivum, MapMan bin assignment (PLAZA 5.0)

Identifier: 11.2.1.1.1
Parent bin: Phytohormone action > auxin > biosynthesis > indole-3-pyruvic acid (IPyA) pathway

Genes assigned to this bin (14):
- TraesCS1B03G0009300
- LOC123083248 (tryptophan aminotransferase-related protein 2-like)
- LOC123169461 (tryptophan aminotransferase-related protein 2)
- LOC123130433 (tryptophan aminotransferase-related protein 2)
- LOC123060273 (tryptophan aminotransferase-related protein 2)
- LOC123053434 (tryptophan aminotransferase-related protein 2)
- LOC123068780 (tryptophan aminotransferase-related protein 2)
- LOC123114319 (tryptophan aminotransferase-related protein 2)
- LOC123151276 (tryptophan aminotransferase-related protein 1)
- LOC123176510 (tryptophan aminotransferase-related protein 2-like)
- LOC123105817 (tryptophan aminotransferase-related protein 1)
- LOC123180651 (tryptophan aminotransferase-related protein 1)
- LOC123114279 (tryptophan aminotransferase-related protein 1)
- LOC123077285 (tryptophan aminotransferase-related protein 2)
